# Nitrotoluene degradation - Mesorhizobium japonicum MAFF 303099
KEGG pathway mlo00633
Organism: Mesorhizobium japonicum MAFF 303099 (Prokaryotes > Bacteria > Alphaproteobacteria > Mesorhizobium)
Genes are placed on KEGG's reference pathway by orthology. The organism may not use every step.
Class: Metabolism > Xenobiotics biodegradation and metabolism

[Reactions]
  Trinitrotoluene => 4-Hydroxylamino-2,6-dinitrotoluene. Trinitrotoluene + 2 NADPH + 2 H+ <=> 4-Hydroxylamino-2,6-dinitrotoluene + 2 NADP+ + H2O (R08014, EC 1.-.-.-). Catalysed by N-ethylmaleimide reductase: mll2211.
  Trinitrotoluene => 4-Hydroxylamino-2,6-dinitrotoluene. Trinitrotoluene + 2 NADH + 2 H+ <=> 4-Hydroxylamino-2,6-dinitrotoluene + 2 NAD+ + H2O (R08017, EC 1.-.-.-). Catalysed by N-ethylmaleimide reductase: mll2211.
  Trinitrotoluene => 2-Hydroxylamino-4,6-dinitrotoluene. Trinitrotoluene + 2 NADH + 2 H+ <=> 2-Hydroxylamino-4,6-dinitrotoluene + 2 NAD+ + H2O (R08042, EC 1.-.-.-). Catalysed by N-ethylmaleimide reductase: mll2211.
